UMP biosynthesis via de novo pathway in Mediterraneibacter faecis

Class: Pyrimidine metabolism. Proteins placed by automatic annotation (unreviewed entries).

Sub-pathway: (S)-dihydroorotate from bicarbonate
Step 1 of 3: carbamoyl-phosphate synthase (glutamine-hydrolyzing) (EC 6.3.5.5); glutaminase (EC 3.5.1.2). Genes: carA (GMD21_10020, A0A844KEA2)
  hydrogencarbonate + L-glutamine + 2 ATP + H2O = carbamoyl phosphate + L-glutamate + 2 ADP + phosphate + 2 H(+) [RHEA:18633]
  L-glutamine + H2O = L-glutamate + NH4(+) [RHEA:15889]
Step 1 of 3: carbamoyl-phosphate synthase (glutamine-hydrolyzing) (EC 6.3.5.5); carbamoyl-phosphate synthase (ammonia) (EC 6.3.4.16). Genes: carB (GMD21_10015, A0A844KG11)
  hydrogencarbonate + L-glutamine + 2 ATP + H2O = carbamoyl phosphate + L-glutamate + 2 ADP + phosphate + 2 H(+) [RHEA:18633]
  hydrogencarbonate + NH4(+) + 2 ATP = carbamoyl phosphate + 2 ADP + phosphate + 2 H(+) [RHEA:18029]
Step 2 of 3: aspartate carbamoyltransferase (EC 2.1.3.2). Genes: pyrB (GMD21_01525, A0A844KAB8)
  carbamoyl phosphate + L-aspartate = N-carbamoyl-L-aspartate + phosphate + H(+) [RHEA:20013]
Step 3 of 3: dihydroorotase (EC 3.5.2.3). Genes: pyrC (GMD21_13185, A0A844KGS8)
  (S)-dihydroorotate + H2O = N-carbamoyl-L-aspartate + H(+) [RHEA:24296]

Sub-pathway: orotate from (S)-dihydroorotate (NAD(+) route)
Step 1 of 1: dihydroorotate dehydrogenase (NAD(+)) (EC 1.3.1.14). Genes: pyrD (GMD21_08610, A0A844KDD9)
  (S)-dihydroorotate + NAD(+) = orotate + NADH + H(+) [RHEA:13513]
  (S)-dihydroorotate + A = orotate + AH2 [RHEA:18073]

Sub-pathway: UMP from orotate
Step 1 of 2: orotate phosphoribosyltransferase (EC 2.4.2.10). Genes: pyrE (GMD21_08485, A0A844KDW6)
  orotidine 5'-phosphate + diphosphate = orotate + 5-phospho-alpha-D-ribose 1-diphosphate [RHEA:10380]
Step 2 of 2: orotidine-5'-phosphate decarboxylase (EC 4.1.1.23). Genes: pyrF (GMD21_08620, A0A844KFA8)
  orotidine 5'-phosphate + H(+) = UMP + CO2 [RHEA:11596]

Not placed at a step:
Other members. Genes: pyrK (GMD21_08615, A0A844KFY2)
